Carbohydrate metabolism > starch metabolism > degradation > sugar translocation > maltose transporter (MEX)
Glycine max, MapMan bin assignment (MapMan store resource 533)

Identifier: 3.2.3.4.1
Parent bin: Carbohydrate metabolism > starch metabolism > degradation > sugar translocation

Genes assigned to this bin (2):
- LOC100803466 (maltose excess protein 1, chloroplastic)
- LOC102668505 (maltose excess protein 1, chloroplastic)
